# Styrene degradation - Dactylosporangium roseum
KEGG pathway dros00643
Organism: Dactylosporangium roseum (Prokaryotes > Bacteria > Actinomycetota > Dactylosporangium)
Projected from a reference pathway through KEGG orthologs, so not all of it need apply to this organism.
Only part of this genome's gene assignments is listed here.
Class: Metabolism > Xenobiotics biodegradation and metabolism

[Reactions]
  4-Fumarylacetoacetate => Fumarate + Acetoacetate. Acetoacetate + Fumarate <=> 4-Fumarylacetoacetate + H2O (R01364, EC 3.7.1.2). Catalysed by fumarylacetoacetase: fahA (Drose_01395).
